Organism: Veillonella seminalis ACS-216-V-Col6b. Proteins placed by automatic annotation (unreviewed entries).

Sub-pathway: chorismate from D-erythrose 4-phosphate and phosphoenolpyruvate
Step 2 of 7: 3-dehydroquinate synthase (EC 4.2.3.4). Genes: aroB (HMPREF9282_00422, K9DMJ8)
  7-phospho-2-dehydro-3-deoxy-D-arabino-heptonate = 3-dehydroquinate + phosphate [RHEA:21968]
Step 3 of 7: 3-dehydroquinate dehydratase (EC 4.2.1.10). Genes: aroQ (HMPREF9282_00418, K9D5W5)
  3-dehydroquinate = 3-dehydroshikimate + H2O [RHEA:21096]
Step 5 of 7: shikimate kinase (EC 2.7.1.71). Genes: aroK (HMPREF9282_00419, K9DIK6), aroK (HMPREF9282_01988, K9DK62), aroK (HMPREF9282_01640, K9DKC4)
  shikimate + ATP = 3-phosphoshikimate + ADP + H(+) [RHEA:13121]
Step 6 of 7: 3-phosphoshikimate 1-carboxyvinyltransferase (EC 2.5.1.19). Genes: aroA (HMPREF9282_00421, K9D237)
  3-phosphoshikimate + phosphoenolpyruvate = 5-O-(1-carboxyvinyl)-3-phosphoshikimate + phosphate [RHEA:21256]
Step 7 of 7: chorismate synthase (EC 4.2.3.5). Genes: aroC (HMPREF9282_00420, K9D2Q6)
  5-O-(1-carboxyvinyl)-3-phosphoshikimate = chorismate + phosphate [RHEA:21020]

Pathway: chorismate biosynthesis (metabolic intermediate biosynthesis) in Veillonella seminalis ACS-216-V-Col6b.
